A KEGG organism pathway
Organism: Daphnia pulex (common water flea) (Eukaryotes > Animals > other Arthropods > Crustaceans)
Genes are placed on KEGG's reference pathway by orthology. The organism may not use every step.

[Interactions and regulation (reference wiring, genes placed by orthology)]
* BABO phosphorylates DAPPUDRAFT_314805 [SMAD3].
* DAPPUDRAFT_189558 [SH3GL]/DAPPUDRAFT_217650 [SH3GLB1] binds DAPPUDRAFT_53919 [EGFR].
* DAPPUDRAFT_52009 [NEDD4] group (DAPPUDRAFT_52009 [NEDD4], DAPPUDRAFT_252193 [MDM2], DAPPUDRAFT_49933 [RNF41], DAPPUDRAFT_318414 [SMURF], DAPPUDRAFT_207722 [WWP1]) ubiquitinates DAPPUDRAFT_53919 [EGFR].
* DAPPUDRAFT_186897 [VPS45] binds DAPPUDRAFT_308885 [RBSN].
* DAPPUDRAFT_308885 [RBSN] binds DAPPUDRAFT_304007 [EHD1].
* DAPPUDRAFT_304007 [EHD1] binds DAPPUDRAFT_310514 [RAB11FIP1_2_5].
* DAPPUDRAFT_310514 [RAB11FIP1_2_5] binds DAPPUDRAFT_304112 [RAB11A].
* DAPPUDRAFT_307757 [CHMP5] binds DAPPUDRAFT_209675 [VPS4].
* DAPPUDRAFT_209675 [VPS4] binds DAPPUDRAFT_320664 [VTA1]/DAPPUDRAFT_331346 [VTA1]/DAPPUDRAFT_8147 [VTA1].
* DAPPUDRAFT_231406 [CHMP1]/DAPPUDRAFT_305016 [CHMP1] binds the complex of DAPPUDRAFT_209675 [VPS4] + DAPPUDRAFT_320664 [VTA1]/DAPPUDRAFT_331346 [VTA1]/DAPPUDRAFT_8147 [VTA1] and DAPPUDRAFT_215551 [CHMP2A]/DAPPUDRAFT_303881 [CHMP2B].
* DAPPUDRAFT_187221 [HGS] binds DAPPUDRAFT_305142 [STAM].
* DAPPUDRAFT_307595 [FAM125] binds DAPPUDRAFT_127356 [PDCD6IP].
* DAPPUDRAFT_62579 [CHMP4A_B] binds DAPPUDRAFT_127356 [PDCD6IP].

[Genes]
* DAPPUDRAFT_309391: hypothetical protein [K07941]
* DAPPUDRAFT_303501: hypothetical protein [K00889; EC 2.7.1.68]
* DAPPUDRAFT_50067: hypothetical protein [K00889; EC 2.7.1.68]
* DAPPUDRAFT_56427: hypothetical protein [K01115; EC 3.1.4.4]
* DAPPUDRAFT_42230: hypothetical protein [K01528; EC 3.6.5.5]
* DAPPUDRAFT_213575: hypothetical protein [K04646]
* DAPPUDRAFT_212220: hypothetical protein [K11824]
* DAPPUDRAFT_306409: hypothetical protein [K11826]
* DAPPUDRAFT_303876: hypothetical protein [K11827]
* BABO (DAPPUDRAFT_347223): putative TGF-beta receptor type I baboon protein [K04674; EC 2.7.11.30]
* DAPPUDRAFT_219380: hypothetical protein [K04679]
* DAPPUDRAFT_314805: hypothetical protein [K23605]
* DAPPUDRAFT_53919: hypothetical protein [K04361; EC 2.7.10.1]
* DAPPUDRAFT_189558: hypothetical protein [K11247]
* DAPPUDRAFT_217650: hypothetical protein [K11248]
* DAPPUDRAFT_318657: hypothetical protein [K12562]
* DAPPUDRAFT_52009: hypothetical protein [K10591; EC 2.3.2.26]
* DAPPUDRAFT_252193: hypothetical protein [K06643; EC 2.3.2.27]
* DAPPUDRAFT_49933: hypothetical protein [K11981; EC 2.3.2.27]
* DAPPUDRAFT_318414: hypothetical protein [K04678; EC 2.3.2.26]
* DAPPUDRAFT_207722: hypothetical protein [K05633; EC 2.3.2.26]
* Grk2 (DAPPUDRAFT_194156): G-protein-coupled receptor kinase [K00910; EC 2.7.11.15]
* Grk1 (DAPPUDRAFT_127071): G-protein-coupled receptor kinase [K08291; EC 2.7.11.16]
* DAPPUDRAFT_309236: hypothetical protein [K04439]
* krz2 (DAPPUDRAFT_329620): hypothetical protein [K04439]
* DAPPUDRAFT_102305: hypothetical protein [K23612]
* DAPPUDRAFT_112454: hypothetical protein [K23612]
* DAPPUDRAFT_209234: hypothetical protein [K17260]
* DAPPUDRAFT_304740: hypothetical protein [K18584]
* DAPPUDRAFT_300535: hypothetical protein [K05757]
* DAPPUDRAFT_306932: hypothetical protein [K05758]
* DAPPUDRAFT_218090: hypothetical protein [K05756]
* DAPPUDRAFT_305421: hypothetical protein [K05754]
* DAPPUDRAFT_227800: hypothetical protein [K03283]
* DAPPUDRAFT_256736: hypothetical protein [K03283]
* DAPPUDRAFT_302856: hypothetical protein [K03283]
* DAPPUDRAFT_53476: hypothetical protein [K03283]
* DAPPUDRAFT_53625: hypothetical protein [K03283]
* DAPPUDRAFT_43475: hypothetical protein [K18465]
* DAPPUDRAFT_191004: hypothetical protein [K18464]
* DAPPUDRAFT_308854: hypothetical protein [K18461]
* DAPPUDRAFT_306616: hypothetical protein [K18463]
* DAPPUDRAFT_330923: hypothetical protein [K10364]
* DAPPUDRAFT_304315: hypothetical protein [K10365]
* DAPPUDRAFT_93995: hypothetical protein [K18467]
* DAPPUDRAFT_309382: hypothetical protein [K18466]
* DAPPUDRAFT_315698: hypothetical protein [K18468]
* DAPPUDRAFT_108679: hypothetical protein [K17918]
* DAPPUDRAFT_215496: hypothetical protein [K11866; EC 3.4.19.12]
* DAPPUDRAFT_231190: hypothetical protein [K07897; EC 3.6.5.2]
* DAPPUDRAFT_187221: hypothetical protein [K12182]
* DAPPUDRAFT_305142: hypothetical protein [K04705]
* DAPPUDRAFT_65881: hypothetical protein [K12183]
* DAPPUDRAFT_307595: hypothetical protein [K12186]
* DAPPUDRAFT_194112: hypothetical protein [K12184]
* DAPPUDRAFT_189231: hypothetical protein [K12188]
* DAPPUDRAFT_108217: hypothetical protein [K12190]
* DAPPUDRAFT_301860: hypothetical protein [K12189]
* DAPPUDRAFT_213835: hypothetical protein [K12195]
* DAPPUDRAFT_62579: hypothetical protein [K12194]
* DAPPUDRAFT_215551: hypothetical protein [K12191]
* DAPPUDRAFT_303881: hypothetical protein [K12192]
* DAPPUDRAFT_209675: hypothetical protein [K12196]
* DAPPUDRAFT_320664: hypothetical protein [K12199]
* DAPPUDRAFT_331346: hypothetical protein [K12199]
* DAPPUDRAFT_8147: hypothetical protein [K12199]
* DAPPUDRAFT_231406: hypothetical protein [K12197]
* DAPPUDRAFT_305016: hypothetical protein [K12197]
* DAPPUDRAFT_307757: hypothetical protein [K12198]
* DAPPUDRAFT_193130: hypothetical protein [K19476]
* DAPPUDRAFT_127356: hypothetical protein [K12200]
* DAPPUDRAFT_302233: hypothetical protein [K19367]
* DAPPUDRAFT_300155: hypothetical protein [K17917]
* DAPPUDRAFT_207004: hypothetical protein [K17920]
* DAPPUDRAFT_240424: hypothetical protein [K17920]
* DAPPUDRAFT_301996: hypothetical protein [K04513]
* DAPPUDRAFT_329851: hypothetical protein [K04513]
* DAPPUDRAFT_299512: folate receptor 1-like protein [K13649]
* DAPPUDRAFT_302366: hypothetical protein [K06278]
* DAPPUDRAFT_305062: hypothetical protein [K12959]
* DAPPUDRAFT_50246: hypothetical protein [K12959]
* DAPPUDRAFT_230436: hypothetical protein [K07888]
* DAPPUDRAFT_301185: hypothetical protein [K12480]
* DAPPUDRAFT_308885: hypothetical protein [K12481]
* DAPPUDRAFT_193440: hypothetical protein [K12482]
* DAPPUDRAFT_304007: hypothetical protein [K12483]
* DAPPUDRAFT_186897: hypothetical protein [K12479]
* DAPPUDRAFT_307827: hypothetical protein [K17919]
* DAPPUDRAFT_301441: hypothetical protein [K07903]
* DAPPUDRAFT_106641: hypothetical protein [K07901]
* DAPPUDRAFT_195992: hypothetical protein [K07876]
* DAPPUDRAFT_304112: hypothetical protein [K07904]
* DAPPUDRAFT_310514: hypothetical protein [K12484]
* DAPPUDRAFT_197668: hypothetical protein [K10396; EC 5.6.1.3]
* DAPPUDRAFT_55126: hypothetical protein [K12485]
* DAPPUDRAFT_230177: hypothetical protein [K06093]
* DAPPUDRAFT_319272: hypothetical protein [K06069; EC 2.7.11.13]

Name of this pathway: Endocytosis - Daphnia pulex (common water flea)
KEGG pathway dpx04144
Class: Cellular Processes > Transport and catabolism

Endocytosis is a mechanism for cells to remove ligands, nutrients, and plasma membrane (PM) proteins, and lipids from the cell surface, bringing them into the cell interior. Transmembrane proteins entering through clathrin-dependent endocytosis (CDE) have sequences in their cytoplasmic domains that bind to the APs (adaptor-related protein complexes) and enable their rapid removal from the PM. In addition to APs and clathrin, there are numerous accessory proteins including dynamin. Depending on the various proteins that enter the endosome membrane, these cargoes are sorted to distinct destinations. Some cargoes, such as nutrient receptors, are recycled back to the PM. Ubiquitylated membrane proteins, such as activated growth-factor receptors, are sorted into intraluminal vesicles and eventually end up in the lysosome lumen via multivesicular endosomes (MVEs). There are distinct mechanisms of clathrin-independent endocytosis (CIE) depending upon the cargo and the cell type.
